Organism: Streptantibioticus cattleyicolor NRRL 8057 = DSM 46488. Proteins placed by automatic annotation (unreviewed entries).

Other members. Genes: SCATT_p05020 (F8JJH9), SCATT_45620 (F8JUU5)

Pathway: mycobactin biosynthesis (siderophore biosynthesis) in Streptantibioticus cattleyicolor NRRL 8057 = DSM 46488.
